A KEGG organism pathway
Organism: Gaopeijia maritima (Prokaryotes > Bacteria > Gemmatimonadota > Gaopeijia)
Genes are placed on KEGG's reference pathway by orthology. The organism may not use every step.
Only part of this genome's gene assignments is listed here.

[Reactions]
- D-Glucose 1-phosphate <=> D-Glucose 6-phosphate (R08639, EC 5.4.2.2). Catalysed by phosphoglucomutase: pgm (V3331_02630).
- 1D-myo-Inositol 3-phosphate => myo-Inositol. 1D-myo-Inositol 3-phosphate + H2O <=> myo-Inositol + Orthophosphate (R01187, EC 3.1.3.25). Catalysed by myo-inositol-1(or 4)-monophosphatase: V3331_00340.

This pathway is Streptomycin biosynthesis - Gaopeijia maritima.
KEGG pathway gmt00521
Class: Metabolism > Biosynthesis of other secondary metabolites
